Organism: Eptatretus burgeri. Proteins placed by automatic annotation (unreviewed entries).

Sub-pathway: S-adenosyl-L-methionine from L-methionine
Step 1 of 1: methionine adenosyltransferase (EC 2.5.1.6). Genes: ENSEBUG00000003353.1 (A0A8C4NCV1)
  L-methionine + ATP + H2O = S-adenosyl-L-methionine + phosphate + diphosphate [RHEA:21080]

Not placed at a step:
Other members. Genes: ENSEBUG00000002459.1 (A0A8C4PXR9)

Pathway: S-adenosyl-L-methionine biosynthesis (amino-acid biosynthesis) in Eptatretus burgeri.
